Lipid IV(A) biosynthesis in Pseudoduganella dura

Class: Glycolipid biosynthesis. Proteins placed by automatic annotation (unreviewed entries).

Sub-pathway: lipid IV(A) from (3R)-3-hydroxytetradecanoyl-[acyl-carrier-protein] and UDP-N-acetyl-alpha-D-glucosamine
Step 1 of 6: acyl-[acyl-carrier-protein]--UDP-N-acetylglucosamine O-acyltransferase (EC 2.3.1.129). Genes: lpxA (GJV26_25430, A0A6I3XR26)
  a (3R)-hydroxyacyl-[ACP] + UDP-N-acetyl-alpha-D-glucosamine = a UDP-3-O-[(3R)-3-hydroxyacyl]-N-acetyl-alpha-D-glucosamine + holo-[ACP] [RHEA:67812]
Step 2 of 6: UDP-3-O-acyl-N-acetylglucosamine deacetylase (EC 3.5.1.108). Genes: lpxC (GJV26_08665, A0A6I3XG00)
  a UDP-3-O-[(3R)-3-hydroxyacyl]-N-acetyl-alpha-D-glucosamine + H2O = a UDP-3-O-[(3R)-3-hydroxyacyl]-alpha-D-glucosamine + acetate [RHEA:67816]
Step 4 of 6: UDP-2,3-diacylglucosamine diphosphatase (EC 3.6.1.54). Genes: lpxH (GJV26_03400, A0A6I3XFP8)
  UDP-2-N,3-O-bis[(3R)-3-hydroxytetradecanoyl]-alpha-D-glucosamine + H2O = 2-N,3-O-bis[(3R)-3-hydroxytetradecanoyl]-alpha-D-glucosaminyl 1-phosphate + UMP + 2 H(+) [RHEA:25213]
Step 6 of 6: tetraacyldisaccharide 4'-kinase (EC 2.7.1.130). Genes: lpxK (GJV26_06415, A0A6I3XET5)
  a lipid A disaccharide + ATP = a lipid IVA + ADP + H(+) [RHEA:67840]
